L-proline biosynthesis in Aureobasidium melanogenum CBS 110374

Class: Amino-acid biosynthesis. Proteins placed by automatic annotation (unreviewed entries).

Sub-pathway: L-glutamate 5-semialdehyde from L-glutamate
Step 2 of 2: glutamate-5-semialdehyde dehydrogenase (EC 1.2.1.41). Genes: M437DRAFT_58176 (A0A074VER9)
  L-glutamate 5-semialdehyde + phosphate + NADP(+) = L-glutamyl 5-phosphate + NADPH + H(+) [RHEA:19541]

Sub-pathway: L-glutamate 5-semialdehyde from L-ornithine
Step 1 of 1: ornithine aminotransferase (EC 2.6.1.13). Genes: M437DRAFT_84149 (A0A074VQV6)
  a 2-oxocarboxylate + L-ornithine = L-glutamate 5-semialdehyde + an L-alpha-amino acid [RHEA:13877]

Sub-pathway: L-proline from L-glutamate 5-semialdehyde
Step 1 of 1: pyrroline-5-carboxylate reductase (EC 1.5.1.2). Genes: M437DRAFT_80932 (A0A074W0V9)
  L-proline + NADP(+) = (S)-1-pyrroline-5-carboxylate + NADPH + 2 H(+) [RHEA:14109]
